KBase model GCF_001412615.1: Riboflavin metabolism
Organism: Pyrodictium delaneyi
9 reactions and 4 genes.
The model file names no subsystems; reactions are grouped by the subsystem or pathway that their identifiers have in BiGG, VMH, KEGG or MetaCyc, so a group may be only a fragment of its pathway.

1. D-ribulose 5-phosphate formate-lyase (L-3,4-dihydroxybutan-2-one 4-phosphate-forming) (rxn05040_c0), EC 4.1.99.12
   D-Ribulose5-phosphate => Formate + H+ + 3-4-dihydroxy-2-butanone4-phosphate  (cytosol)
   Genes: Pyrde_RS10110

2. 5-amino-6-(D-ribitylamino)uracil butanedionetransferase (rxn03080_c0), EC 2.5.1.78
   4--1-D-Ribitylamino-5-aminouracil + 3-4-dihydroxy-2-butanone4-phosphate <=> 2 H2O + Phosphate + H+ + 6-7-Dimethyl-8--1-D-ribityllumazine  (cytosol)
   Genes: ribH

3. 6,7-Dimethyl-8-(1-D-ribityl)lumazine:6,7-dimethyl-8-(1-D-ribityl)lumazine 2,3-butanediyltransferase (rxn00048_c0), EC 2.5.1.9
   H+ + 2 6-7-Dimethyl-8--1-D-ribityllumazine => Riboflavin + 4--1-D-Ribitylamino-5-aminouracil  (cytosol)
   Genes: ribC

4. ATP:riboflavin 5'-phosphotransferase (rxn00392_c0), EC 2.7.1.26
   ATP + Riboflavin => ADP + FMN + H+  (cytosol)

5. ATP:FMN adenylyltransferase (rxn00122_c0), EC 2.7.7.2
   ATP + FMN => PPi + FAD  (cytosol)

6. 5-amino-6-(5-phosphoribitylamino)uracil:NADP+ 1'-oxidoreductase (rxn02474_c0), EC 1.1.1.193
   NADP + 5-Amino-6--5-phosphoribitylaminouracil <=> NADPH + H+ + 5-Amino-6--5-phosphoribosylaminouracil  (cytosol)
   Genes: Pyrde_RS10120

7. GTP 7,8-8,9-dihydrolase (diphosphate-forming) (rxn00300_c0), EC 3.5.4.25
   3 H2O + GTP => PPi + Formate + 3 H+ + 2,5-Diamino-6-(5'-phosphoribosylamino)-4-pyrimidineone  (cytosol)

8. 2,5-Diamino-6-hydroxy-4-(5-phosphoribosylamino)-pyrimidine 2-aminohydrolase (rxn02475_c0), EC 3.5.4.26
   H2O + H+ + 2,5-Diamino-6-(5'-phosphoribosylamino)-4-pyrimidineone => NH3 + 5-Amino-6--5-phosphoribosylaminouracil  (cytosol)
   Genes: Pyrde_RS10120

9. pyrimidine phosphatase (rxn05039_c0), EC 3.1.3.-, 3.1.3.104
   H2O + 5-Amino-6--5-phosphoribitylaminouracil => Phosphate + 4--1-D-Ribitylamino-5-aminouracil  (cytosol)

Genes: Pyrde_RS10110, ribH, ribC, Pyrde_RS10120